Organism: Paenimyroides marinum. Proteins placed by automatic annotation (unreviewed entries).

Sub-pathway: pyridoxine 5'-phosphate from D-erythrose 4-phosphate
Step 3 of 5: phosphoserine transaminase (EC 2.6.1.52). Genes: serC (SAMN02927937_00238, A0A1H6JCF3)
  O-phospho-L-serine + 2-oxoglutarate = 3-phosphooxypyruvate + L-glutamate [RHEA:14329]
  4-(phosphooxy)-L-threonine + 2-oxoglutarate = (R)-3-hydroxy-2-oxo-4-phosphooxybutanoate + L-glutamate [RHEA:16573]
Step 5 of 5: pyridoxine 5'-phosphate synthase (EC 2.6.99.2). Genes: pdxJ (SAMN02927937_02762, A0A1H6MSZ6)
  3-amino-2-oxopropyl phosphate + 1-deoxy-D-xylulose 5-phosphate = pyridoxine 5'-phosphate + phosphate + 2 H2O + H(+) [RHEA:15265]

Pathway: pyridoxine 5'-phosphate biosynthesis (cofactor biosynthesis) in Paenimyroides marinum.
